Amino acid metabolism > biosynthesis > shikimate family > shikimate pathway > shikimate kinase
Physcomitrium patens, MapMan bin assignment (PLAZA 5.0)

Identifier: 4.1.5.1.4
Parent bin: Amino acid metabolism > biosynthesis > shikimate family > shikimate pathway

Genes assigned to this bin (2):
- LOC112283191 (uncharacterized LOC112283191)
- LOC112290659 (uncharacterized LOC112290659)
